Organism: Streptomyces netropsis. Proteins placed by automatic annotation (unreviewed entries).

Sub-pathway: CDP-diacylglycerol from sn-glycerol 3-phosphate
Step 3 of 3: phosphatidate cytidylyltransferase (EC 2.7.7.41). Genes: FHS38_006372 (A0A7W7LHH8)
  a 1,2-diacyl-sn-glycero-3-phosphate + CTP + H(+) = a CDP-1,2-diacyl-sn-glycerol + diphosphate [RHEA:16229]

Pathway: CDP-diacylglycerol biosynthesis (phospholipid metabolism) in Streptomyces netropsis.
